GDP-alpha-D-mannose biosynthesis in Pseudoteredinibacter isoporae

Class: Nucleotide-sugar biosynthesis. Proteins placed by automatic annotation (unreviewed entries).

Sub-pathway: GDP-alpha-D-mannose from alpha-D-mannose 1-phosphate (GTP route)
Step 1 of 1: mannose-1-phosphate guanylyltransferase (EC 2.7.7.13). Genes: HNR48_001249 (A0A7X0JTC7)
  alpha-D-mannose 1-phosphate + GTP + H(+) = GDP-alpha-D-mannose + diphosphate [RHEA:15229]
